MAPK7: predicted functional interactions
Reactome functional interaction network. Organism: Homo sapiens.

MAPK7 has a predicted functional interaction (classifier score) with DNAJA1 (0.89), DOT1L (0.89), HIPK3 (0.88), HSP90AB1 (0.95), HSPA1A (0.89), HSPA1B (0.89), HSPA5 (0.89), HSPA8 (0.89), MAP3K2 (0.95), MAPK1 (0.93), MAPK3 (0.90), MEF2D (0.89), NFE2L2 (0.92), NTRK1 (0.89), PPP3CA (0.89), PRKACA (0.93), PRKCA (0.93), PRKCZ (0.93), RAF1 (0.88), RUVBL2 (0.89), SGK1 (0.90), STK39 (0.92), YWHAE (0.89).